Sucrose metabolism in Rothia terrae

Class: Glycan biosynthesis. Proteins placed by automatic annotation (unreviewed entries).

Other members. Genes: IDM49_10710 (A0A7H2BDA7), IDM49_03065 (A0A7H2BF22)
